Organism: Anoxybacillus thermarum. Proteins placed by automatic annotation (unreviewed entries).

Sub-pathway: 5-phospho-alpha-D-ribose 1-diphosphate from D-ribose 5-phosphate (route I)
Step 1 of 1: ribose-phosphate diphosphokinase (EC 2.7.6.1). Genes: prs (LH47_02249, A0A0D0QVX2)
  D-ribose 5-phosphate + ATP = 5-phospho-alpha-D-ribose 1-diphosphate + AMP + H(+) [RHEA:15609]

Not placed at a step:
Member: phosphopentomutase (EC 5.4.2.7). Genes: deoB (LH47_01504, A0A0D0S0G7)
  2-deoxy-alpha-D-ribose 1-phosphate = 2-deoxy-D-ribose 5-phosphate [RHEA:27658]
  alpha-D-ribose 1-phosphate = D-ribose 5-phosphate [RHEA:18793]

Pathway: 5-phospho-alpha-D-ribose 1-diphosphate biosynthesis (metabolic intermediate biosynthesis) in Anoxybacillus thermarum.
